# Predicted complex HTR3E-NPW
Organism: Homo sapiens
Complex Portal accession: CPX-25032

Components:
- HTR3E (5-hydroxytryptamine receptor 3E, UniProt A5X5Y0)
- NPW (Neuropeptide W, UniProt Q8N729)

hu.MAP: huMAP3_06897.1
Evidence: machine learning method evidence used in automatic assertion (ECO:0008004)